# Nmb
Organism: Mus musculus (translated from human by orthology)
Identifier: D3Z621

Regulation collected from pathway and interaction resources:
Signalling regulators without a cited paper, each inhibits Nmb: Pik3cg [Wang]
Binding partners, no direction known: Birc2 [HINT, HuRI, InnateDB, IntAct; PMID 25910212, 25416956, 32296183]